Clusters of the STRING functional association network
Organism: Streptomyces hygroscopicus subsp. hygroscopicus

Oligopeptide/dipeptide ABC transporter, C-terminal, and Oligopeptide transport permease C-like, N-terminal domain: SHXM_00687, SHXM_00688, SHXM_00689, SHXM_00690, SHXM_00691
Solute-binding protein family 5, and Peptide transport: SHXM_06612, SHXM_03121, SHXM_01264, SHXM_01265, GCA_001553435_08105
Mixed, incl. Amidinotransferase activity, and Carbamoyl-phosphate synthase L chain, ATP binding domain: SHXM_06866, GCA_001553435_05782, GCA_001553435_05783, GCA_001553435_05784, GCA_001553435_05785, GCA_001553435_05786
ABC transporter type 1, GsiC-like, N-terminal domain, and Peptide transport: SHXM_01607, SHXM_01608, SHXM_01609, SHXM_01610, SHXM_01611
Peptide transport, and Bacterial extracellular solute-binding proteins, family 5 Middle: GCA_001553435_04266, GCA_001553435_04267, GCA_001553435_04268, GCA_001553435_04269, GCA_001553435_04270
Mixed, incl. Creatinase, N-terminal, and N-terminal TM domain of oligopeptide transport permease C: SHXM_01175, SHXM_01174, SHXM_01173, SHXM_01172, SHXM_01171, GCA_001553435_03117
Mixed, incl. Alpha/beta hydrolase, and 5-deoxynucleotidase activity: SHXM_06322, SHXM_06323, GCA_001553435_05553, GCA_001553435_05554, GCA_001553435_06981, SHXM_04878, GCA_001553435_06983, GCA_001553435_06984, GCA_001553435_06985, GCA_001553435_06986, SHXM_05949, SHXM_07240, SHXM_07241, SHXM_07239, GCA_001553435_08111, GCA_001553435_08112
Mixed, incl. Alpha/beta hydrolase: SHXM_07240, SHXM_07241, SHXM_07239, GCA_001553435_08111, GCA_001553435_08112
Mixed, incl. 5-deoxynucleotidase activity, and Transcription regulator complex: GCA_001553435_06983, GCA_001553435_06984, GCA_001553435_06985, GCA_001553435_06986, SHXM_05949
Mixed, incl. Sugar (and other) transporter, and Metallodipeptidase activity: SHXM_01444, GCA_001553435_01619, GCA_001553435_02344, GCA_001553435_02345, GCA_001553435_02570, GCA_001553435_02571, GCA_001553435_03071, GCA_001553435_03210, SHXM_03509, GCA_001553435_04703, GCA_001553435_07964, GCA_001553435_07965, GCA_001553435_07966, SHXM_01304, SHXM_01302, SHXM_01301, SHXM_09613
Mixed, incl. Sugar (and other) transporter, and Metallodipeptidase activity: SHXM_01444, GCA_001553435_01619, GCA_001553435_02344, GCA_001553435_02345, GCA_001553435_02570, GCA_001553435_02571, GCA_001553435_03071, GCA_001553435_03210, SHXM_03509, GCA_001553435_04703, SHXM_09613
Sugar (and other) transporter, and Sugar transporter, conserved site: SHXM_01444, GCA_001553435_01619, GCA_001553435_03071, GCA_001553435_04703, SHXM_09613
Mixed, incl. Serine family amino acid catabolic process, and FAD dependent oxidoreductase: GCA_001553435_00196, SHXM_09120, SHXM_06134, SHXM_08780, gcvP, GCA_001553435_03178, purU, GCA_001553435_04329, GCA_001553435_04874, GCA_001553435_04876, GCA_001553435_04877, GCA_001553435_04878, GCA_001553435_04879, GCA_001553435_05003, GCA_001553435_05005, gcvT, gcvH, glyA-2, glyA-3, folD, GCA_001553435_06040, SHXM_05334, GCA_001553435_07706, SHXM_08589, SHXM_03330, SHXM_08186, SHXM_08187, SHXM_08188, SHXM_08189
Mostly uncharacterized, incl. One carbon pool by folate, and Carbohydrate binding domain: GCA_001553435_05358, GCA_001553435_05359, GCA_001553435_05360, GCA_001553435_05361, GCA_001553435_05362, GCA_001553435_05363, GCA_001553435_05364, GCA_001553435_05365, GCA_001553435_05366, GCA_001553435_05367, GCA_001553435_05369, GCA_001553435_05370, GCA_001553435_05371, GCA_001553435_05372, GCA_001553435_05373, GCA_001553435_05374, GCA_001553435_05375, GCA_001553435_05376, GCA_001553435_05377, GCA_001553435_05378, GCA_001553435_05379, GCA_001553435_05380, GCA_001553435_05381, GCA_001553435_05382, GCA_001553435_05383, GCA_001553435_05384, GCA_001553435_05385, GCA_001553435_05386, GCA_001553435_05387, GCA_001553435_05388, GCA_001553435_05389, GCA_001553435_05390, GCA_001553435_05391, GCA_001553435_05392, GCA_001553435_05393, GCA_001553435_05394, GCA_001553435_05395, GCA_001553435_05396, GCA_001553435_05397, GCA_001553435_05398, GCA_001553435_05399, GCA_001553435_05400, GCA_001553435_05401, GCA_001553435_05402, GCA_001553435_05403, GCA_001553435_05404, GCA_001553435_05405, GCA_001553435_05406, GCA_001553435_05407, GCA_001553435_05408
Mostly uncharacterized, incl. One carbon pool by folate, and Carbohydrate binding domain: GCA_001553435_05358, GCA_001553435_05359, GCA_001553435_05360, GCA_001553435_05361, GCA_001553435_05362, GCA_001553435_05363, GCA_001553435_05364, GCA_001553435_05365, GCA_001553435_05366, GCA_001553435_05367, GCA_001553435_05369, GCA_001553435_05370, GCA_001553435_05371, GCA_001553435_05372, GCA_001553435_05373, GCA_001553435_05374, GCA_001553435_05375, GCA_001553435_05376, GCA_001553435_05377, GCA_001553435_05378, GCA_001553435_05379, GCA_001553435_05380, GCA_001553435_05381, GCA_001553435_05382, GCA_001553435_05383, GCA_001553435_05384, GCA_001553435_05385, GCA_001553435_05386, GCA_001553435_05387, GCA_001553435_05388, GCA_001553435_05389, GCA_001553435_05390, GCA_001553435_05391, GCA_001553435_05392
Mixed, incl. Serine family amino acid catabolic process, and FAD dependent oxidoreductase: GCA_001553435_00196, SHXM_09120, gcvP, GCA_001553435_03178, purU, GCA_001553435_04874, GCA_001553435_04876, GCA_001553435_04877, GCA_001553435_04878, GCA_001553435_04879, gcvT, gcvH, glyA-2, glyA-3, folD, GCA_001553435_06040, SHXM_05334, GCA_001553435_07706, SHXM_08589, SHXM_08186, SHXM_08187, SHXM_08188, SHXM_08189
Mostly uncharacterized, incl. Carbohydrate binding domain, and Collagen triple helix repeat (20 copies): GCA_001553435_05358, GCA_001553435_05359, GCA_001553435_05360, GCA_001553435_05361, GCA_001553435_05362, GCA_001553435_05363, GCA_001553435_05364, GCA_001553435_05365, GCA_001553435_05366, GCA_001553435_05367, GCA_001553435_05369, GCA_001553435_05370, GCA_001553435_05371, GCA_001553435_05372, GCA_001553435_05373, GCA_001553435_05374, GCA_001553435_05375, GCA_001553435_05376, GCA_001553435_05377, GCA_001553435_05378, GCA_001553435_05379, GCA_001553435_05380
Mostly uncharacterized, incl. Modulation of process of another organism, and DNA integration: GCA_001553435_05369, GCA_001553435_05370, GCA_001553435_05371, GCA_001553435_05372, GCA_001553435_05373, GCA_001553435_05374, GCA_001553435_05375, GCA_001553435_05376, GCA_001553435_05377, GCA_001553435_05378, GCA_001553435_05379, GCA_001553435_05380
Uncharacterized: GCA_001553435_05369, GCA_001553435_05370, GCA_001553435_05371, GCA_001553435_05372, GCA_001553435_05373, GCA_001553435_05374
Mixed, incl. Modulation of process of another organism, and DNA integration: GCA_001553435_05376, GCA_001553435_05377, GCA_001553435_05378, GCA_001553435_05379, GCA_001553435_05380
Serine family amino acid catabolic process, and Oxidoreductase activity, acting on the CH-NH group of donors, oxygen as acceptor: SHXM_09120, gcvP, purU, gcvT, gcvH, glyA-2, glyA-3, folD, GCA_001553435_06040, GCA_001553435_07706, SHXM_08589, SHXM_08186, SHXM_08187, SHXM_08188, SHXM_08189
Mixed, incl. Carbohydrate binding domain, and Collagen triple helix repeat (20 copies): GCA_001553435_05358, GCA_001553435_05359, GCA_001553435_05360, GCA_001553435_05361, GCA_001553435_05362, GCA_001553435_05363, GCA_001553435_05364, GCA_001553435_05365, GCA_001553435_05366, GCA_001553435_05367
Mixed, incl. Collagen triple helix repeat (20 copies), and Ami_2: GCA_001553435_05359, GCA_001553435_05360, GCA_001553435_05361, GCA_001553435_05362, GCA_001553435_05363
Glycine catabolic process, and Sarcosine oxidase, gamma subunit family: gcvP, gcvT, gcvH, glyA-2, SHXM_08589
Mostly uncharacterized, incl. MerR HTH family regulatory protein, and DeoR-like helix-turn-helix domain: GCA_001553435_05381, GCA_001553435_05382, GCA_001553435_05383, GCA_001553435_05384, GCA_001553435_05385, GCA_001553435_05386, GCA_001553435_05387, GCA_001553435_05388, GCA_001553435_05389, GCA_001553435_05390, GCA_001553435_05391, GCA_001553435_05392
Mixed, incl. HNH nucleases, and One carbon pool by folate: GCA_001553435_05381, GCA_001553435_05382, GCA_001553435_05383, GCA_001553435_05384, GCA_001553435_05385, GCA_001553435_05386
Mixed, incl. MerR HTH family regulatory protein, and DeoR-like helix-turn-helix domain: GCA_001553435_05387, GCA_001553435_05388, GCA_001553435_05389, GCA_001553435_05390, GCA_001553435_05391, GCA_001553435_05392
Mostly uncharacterized, incl. Structural constituent of chromatin, and Helix-turn-helix XRE-family like proteins: GCA_001553435_05393, GCA_001553435_05394, GCA_001553435_05395, GCA_001553435_05396, GCA_001553435_05397, GCA_001553435_05398, GCA_001553435_05399, GCA_001553435_05400, GCA_001553435_05401, GCA_001553435_05402, GCA_001553435_05403, GCA_001553435_05404, GCA_001553435_05405, GCA_001553435_05406, GCA_001553435_05407, GCA_001553435_05408
Uncharacterized: GCA_001553435_05400, GCA_001553435_05401, GCA_001553435_05402, GCA_001553435_05403, GCA_001553435_05404, GCA_001553435_05405, GCA_001553435_05406
Mostly uncharacterized, incl. Structural constituent of chromatin: GCA_001553435_05393, GCA_001553435_05394, GCA_001553435_05395, GCA_001553435_05396, GCA_001553435_05397, GCA_001553435_05398
Mostly uncharacterized, incl. Glyoxalase-like domain, group 6, and Twin-arginine translocation pathway, signal sequence: SHXM_06120, GCA_001553435_01126, GCA_001553435_01308, GCA_001553435_01309, GCA_001553435_01310, GCA_001553435_01311, GCA_001553435_01312, GCA_001553435_01313, GCA_001553435_01314, GCA_001553435_05703, SHXM_04817, SHXM_04819, SHXM_04820
Uncharacterized: GCA_001553435_01308, GCA_001553435_01309, GCA_001553435_01310, GCA_001553435_01311, GCA_001553435_01312, GCA_001553435_01313, GCA_001553435_01314
Mixed, incl. Glyoxalase-like domain, group 6, and Twin-arginine translocation pathway, signal sequence: SHXM_06120, GCA_001553435_01126, GCA_001553435_05703, SHXM_04817, SHXM_04819, SHXM_04820
Sarcosine oxidase activity, and HI0933-like protein: GCA_001553435_06040, SHXM_08186, SHXM_08187, SHXM_08188, SHXM_08189
Mixed, incl. mRNA catabolic process, and Transposition, DNA-mediated: GCA_001553435_03179, GCA_001553435_03180, GCA_001553435_03181, GCA_001553435_03182, GCA_001553435_03183
Uncharacterized: GCA_001553435_05351, GCA_001553435_05352, GCA_001553435_05353, GCA_001553435_05354, GCA_001553435_05355, GCA_001553435_05356
Mixed, incl. Immune system process, and Ornithine cyclodeaminase/mu-crystallin family: GCA_001553435_03178, GCA_001553435_04874, GCA_001553435_04876, GCA_001553435_04877, GCA_001553435_04878
Mixed, incl. C5-Branched dibasic acid metabolism, and Methylmalonyl-CoA mutase: SHXM_01429, SHXM_01430, SHXM_01431, SHXM_06921, SHXM_06923, SHXM_06944, SHXM_02881, SHXM_02882, SHXM_02883, SHXM_02884, SHXM_02885, GCA_001553435_02332, GCA_001553435_02333, GCA_001553435_02335, GCA_001553435_02565, GCA_001553435_02567, GCA_001553435_02568, SHXM_04962, GCA_001553435_04357, SHXM_05304, SHXM_05303, SHXM_00149, GCA_001553435_04704, GCA_001553435_05761, SHXM_04910, SHXM_02643, SHXM_00116, GCA_001553435_07423, GCA_001553435_07504, SHXM_00153, GCA_001553435_08095, GCA_001553435_08097, GCA_001553435_08098, GCA_001553435_08099, icmF, SHXM_00909
C5-Branched dibasic acid metabolism, and HpcH/HpaI aldolase/citrate lyase family: SHXM_02881, SHXM_02883, SHXM_02884, SHXM_02885, GCA_001553435_02332, GCA_001553435_02333, GCA_001553435_02335, GCA_001553435_02565, GCA_001553435_02567, GCA_001553435_02568, SHXM_00149, GCA_001553435_04704, GCA_001553435_07423, GCA_001553435_07504, GCA_001553435_08095, GCA_001553435_08097
Oxalate catabolic process, and Oxaloacetate metabolic process: GCA_001553435_02332, GCA_001553435_02333, GCA_001553435_02335, GCA_001553435_02565, GCA_001553435_02567, GCA_001553435_02568, SHXM_00149, GCA_001553435_04704, GCA_001553435_07504, GCA_001553435_08095, GCA_001553435_08097
